MapMan bin: Cytoskeleton organisation > microfilament network > actin polymerisation > Arp2/3 actin polymerization initiation complex
Species: Saccharum spontaneum
Database: MapMan bin assignment (PLAZA 5.0)
Identifier: 20.2.2.1
Parent bin: Cytoskeleton organisation > microfilament network > actin polymerisation
Child terms with annotated genes: Cytoskeleton organisation > microfilament network > actin polymerisation > Arp2/3 actin polymerization initiation complex > component Arp2 (3); Cytoskeleton organisation > microfilament network > actin polymerisation > Arp2/3 actin polymerization initiation complex > component Arp3 (8); Cytoskeleton organisation > microfilament network > actin polymerisation > Arp2/3 actin polymerization initiation complex > component ArpC1 (4); Cytoskeleton organisation > microfilament network > actin polymerisation > Arp2/3 actin polymerization initiation complex > component ArpC2 (8); Cytoskeleton organisation > microfilament network > actin polymerisation > Arp2/3 actin polymerization initiation complex > component ArpC3 (4); Cytoskeleton organisation > microfilament network > actin polymerisation > Arp2/3 actin polymerization initiation complex > component ArpC4 (4); Cytoskeleton organisation > microfilament network > actin polymerisation > Arp2/3 actin polymerization initiation complex > component ArpC5 (3)

Cytoskeleton organisation > microfilament network > actin polymerisation > Arp2/3 actin polymerization initiation complex > component Arp2 (3):
Sspon.02G0046330-1C, Sspon.02G0046330-2D, Sspon.02G0046350-1C

Cytoskeleton organisation > microfilament network > actin polymerisation > Arp2/3 actin polymerization initiation complex > component Arp3 (8):
Sspon.04G0009000-4D Sspon.04G0009000-3C Sspon.04G0009000-2B Sspon.06G0012190-3C Sspon.04G0009000-1A Sspon.06G0012190-1A Sspon.06G0012190-2B Sspon.06G0012190-4D

Cytoskeleton organisation > microfilament network > actin polymerisation > Arp2/3 actin polymerization initiation complex > component ArpC1 (4):
Sspon.04G0030700-1C Sspon.04G0030700-2D Sspon.04G0030720-1C Sspon.04G0030720-2D

Cytoskeleton organisation > microfilament network > actin polymerisation > Arp2/3 actin polymerization initiation complex > component ArpC2 (8):
- Sspon.01G0053920-1C
- Sspon.01G0053920-2D
- Sspon.02G0019460-1A
- Sspon.02G0041730-1B
- Sspon.02G0041730-2D
- Sspon.05G0024610-1B
- Sspon.05G0024610-2C
- Sspon.05G0024610-3D

Cytoskeleton organisation > microfilament network > actin polymerisation > Arp2/3 actin polymerization initiation complex > component ArpC3 (4):
- Sspon.04G0014540-4D
- Sspon.04G0014540-2B
- Sspon.04G0014540-3C
- Sspon.04G0014540-1A

Cytoskeleton organisation > microfilament network > actin polymerisation > Arp2/3 actin polymerization initiation complex > component ArpC4 (4):
Sspon.01G0063270-2P, Sspon.01G0063270-1D, Sspon.01G0063270-1P, Sspon.01G0063270-3P

Cytoskeleton organisation > microfilament network > actin polymerisation > Arp2/3 actin polymerization initiation complex > component ArpC5 (3):
Sspon.06G0015620-2B Sspon.06G0015620-1A Sspon.06G0015620-3D
